One subsystem of Path2Models BMID000000142260, a genome-scale metabolic model of Candidatus Nitrosopumilus koreensis AR1: 17 reactions and 13 genes.
The model assigns no subsystems; reactions are grouped by the KEGG pathway of their KEGG reaction, so a group may be only a fragment of its pathway. Arrows are two-way because the pipeline did not curate directions.

1. alpha-D-Glucose 1-phosphate 1,6-phosphomutase, EC 5.4.2.10, 5.4.2.2, 5.4.2.5, 5.4.2.6, 5.4.2.8
   alpha-D-glucose 6-phosphate(2-) <=> alpha-D-glucose 1-phosphate(2-)  (intracellular)
   Genes: glmM
   KEGG R00959

2. UDP-glucose:alpha-D-galactose-1-phosphate uridylyltransferase, EC 2.7.7.12
   alpha-D-galactose 1-phosphate(2-) + UDP-D-glucose(2-) <=> alpha-D-glucose 1-phosphate(2-) + UDP-alpha-D-galactose  (intracellular)
   Genes: NKOR_RS02765
   KEGG R00955

3. CTP:alpha-D-glucose-1-phosphate cytidylyltransferase, EC 2.7.7.33
   H(+) + diphosphate(3-) + CDP-D-glucose(2-) <=> H(+) + CTP(3-) + alpha-D-glucose 1-phosphate(2-)  (intracellular)
   Genes: NKOR_RS00465
   KEGG R00956

4. UDP-glucose 4-epimerase, EC 5.1.3.2
   UDP-D-glucose(2-) <=> UDP-alpha-D-galactose  (intracellular)
   Genes: NKOR_RS00385 or NKOR_RS00545
   KEGG R00291

5. UTP:alpha-D-galactose-1-phosphate uridylyltransferase, EC 2.7.7.10
   H(+) + diphosphate(3-) + UDP-alpha-D-galactose <=> H(+) + UTP (3-) + alpha-D-galactose 1-phosphate(2-)  (intracellular)
   Genes: NKOR_RS02765
   KEGG R00502

6. GDP-L-fucose:NADP+ 4-oxidoreductase (3,5-epimerizing), EC 1.1.1.271
   H(+) + GDP-4-dehydro-6-deoxy-alpha-D-mannose(2-) + NADPH <=> GDP-beta-L-fucose(2-) + NADP(+)  (intracellular)
   Genes: NKOR_RS00410
   KEGG R05692

7. acetyl-CoA:D-glucosamine-6-phosphate N-acetyltransferase, EC 2.3.1.4
   H(+) + CoA + N-acetyl-D-glucosamine 6-phosphate <=> acetyl-CoA(4-) + 2-ammonio-2-deoxy-D-glucopyranose 6-phosphate(1-)  (intracellular)
   Genes: NKOR_RS02775
   KEGG R02058

8. L-glutamine:D-fructose-6-phosphate isomerase (deaminating), EC 2.6.1.16
   L-glutamine zwitterion + beta-D-fructofuranose 6-phosphate(2-) <=> 2-ammonio-2-deoxy-D-glucopyranose 6-phosphate(1-) + L-glutamate  (intracellular)
   Genes: glmS or NKOR_RS09390
   KEGG R00768

9. D-glucosamine-6-phosphate aminohydrolase (ketol isomerizing), EC 3.5.99.6
   H2O + 2-ammonio-2-deoxy-D-glucopyranose 6-phosphate(1-) <=> NH4(+) + beta-D-fructofuranose 6-phosphate(2-)  (intracellular)
   Genes: NKOR_RS09390 or glmS
   KEGG R00765

10. ATP:D-fructose 6-phosphotransferase, EC 2.7.1.1, 2.7.1.4
   H(+) + ADP + beta-D-fructofuranose 6-phosphate(2-) <=> beta-D-fructofuranose + ATP  (intracellular)
   Genes: NKOR_RS08525
   KEGG R00760, R00867

11. N-Acetyl-D-glucosamine-6-phosphate amidohydrolase, EC 3.5.1.25
   H2O + N-acetyl-D-glucosamine 6-phosphate <=> acetate + 2-ammonio-2-deoxy-D-glucopyranose 6-phosphate(1-)  (intracellular)
   Genes: NKOR_RS02775
   KEGG R02059

12. UDP-N-acetyl-D-mannosamine:NAD+ 1-oxidoreductase, EC 1.1.1.336
   H2O + 2 NAD(+) + UDP-N-acetyl-alpha-D-mannosamine <=> 3 H(+) + 2 NADH(2-) + UDP-N-acetyl-alpha-D-mannosaminouronate  (intracellular)
   Genes: NKOR_RS02280
   KEGG R03317

13. phosphoenolpyruvate:N-acetyl-D-mannosamine C-(1-carboxyvinyl)transferase (phosphate-hydrolysing, 2-carboxy-2-oxoethyl-forming), EC 2.5.1.56, 4.1.3.19
   H2O + N-acetyl-alpha-D-mannosamine + phosphoenolpyruvate <=> N-acetylneuraminate + phosphate  (intracellular)
   Genes: NKOR_RS00500
   KEGG R01804

14. phosphoenolpyruvate:N-acetyl-D-mannosamine-6-phosphate C-(1-carboxyvinyl)transferase (phosphate-hydrolysing, 2-carboxy-2-oxoethyl-forming), EC 2.5.1.56, 2.5.1.57
   N-acetyl-D-mannosamine-6-phosphate + H2O + phosphoenolpyruvate <=> N-acetylneuraminate-9-phosphate + phosphate  (intracellular)
   Genes: NKOR_RS00500
   KEGG R04435

15. D-mannose 6-phosphate 1,6-phosphomutase, EC 5.4.2.8
   alpha-D-mannose 1-phosphate(2-) <=> D-mannopyranose 6-phosphate(2-)  (intracellular)
   Genes: glmM
   KEGG R01818

16. GTP:alpha-D-mannose-1-phosphate guanylyltransferase, EC 2.7.7.13
   H(+) + GTP + alpha-D-mannose 1-phosphate(2-) <=> diphosphate(3-) + GDP-alpha-D-mannose  (intracellular)
   Genes: NKOR_RS02780
   KEGG R00885

17. GDP:D-mannose-1-phosphate guanylyltransferase, EC 2.7.7.22
   H(+) + GDP-alpha-D-mannose + phosphate <=> H(+) + GDP(2-) + alpha-D-mannose 1-phosphate(2-)  (intracellular)
   Genes: NKOR_RS02780
   KEGG R00883

Genes: glmM, NKOR_RS08525, NKOR_RS00410, NKOR_RS02780, NKOR_RS00385, NKOR_RS00545, NKOR_RS02765, glmS, NKOR_RS09390, NKOR_RS00465, NKOR_RS02775, NKOR_RS02280, NKOR_RS00500

Subsystem: Amino sugar and nucleotide sugar metabolism